RNA biosynthesis > organelle machinery > RNA polymerase activities > plastid-encoded RNA polymerase (PEP) complex > regulatory co-factor components > component TAC18
Aquilegia oxysepala, MapMan bin assignment (PLAZA 5.0)

Identifier: 15.6.1.2.3.8
Parent bin: RNA biosynthesis > organelle machinery > RNA polymerase activities > plastid-encoded RNA polymerase (PEP) complex > regulatory co-factor components

Genes assigned to this bin (1):
- Aqoxy7G01529
